A KEGG organism pathway
Organism: Sulfitobacter rhodophyticola (Prokaryotes > Bacteria > Alphaproteobacteria > Sulfitobacter)
Genes are placed on KEGG's reference pathway by orthology. The organism may not use every step.
Only part of this genome's gene assignments is listed here.

[Genes]
* trpE (AB4X18_06470): anthranilate synthase component I [K01657; EC 4.1.3.27]
* secY (AB4X18_18950): preprotein translocase subunit SecY [K03076]
* hfq (AB4X18_05115): host factor-I protein [K03666]

Name of this pathway: Quorum sensing - Sulfitobacter rhodophyticola
KEGG pathway srhd02024
Class: Cellular Processes > Cellular community - prokaryotes

Quorum sensing (QS) is a regulatory system that allows bacteria to share information about cell density and adjust gene expression accordingly. All QS bacteria produce and release chemical signal molecules called autoinducers (AIs) that increase in concentration as a function of cell density. The most commonly studied AIs belong to one of the following three categories: acylated homoserine lactones, also referred to as AI-1, used by Gram-negative bacteria; peptide signals, used by Gram-positive bacteria; and AI-2, used by both Gram-negative and Gram-positive bacteria. QS can be divided into at least 4 steps: production of AIs by the bacterial cell; release of AIs, either actively or passively, into the surrounding environment; recognition of AIs by specific receptors; and leading to changes in gene regulation once they exceed a threshold concentration. The processes controlled by QS include virulence, competence, conjugation, antibiotic production, motility, sporulation, and biofilm formation.
